Regulon: LOC103840455 targets
Species: Brassica rapa
Database: PlantRegMap
Product: WRKY transcription factor 71
Method: promoter motif matches that lie in conserved elements or pass the FunTFBS conservation filter

Targets with a functional binding site (FunTFBS) (75):
LOC103827767, LOC103828961, LOC103828962, LOC103829435, LOC103830323, LOC103831232, LOC103832153, LOC103833548, LOC103834593, LOC103834793, LOC103835328, LOC103835528, LOC103835893, LOC103836036, LOC103836037, LOC103836054, LOC103837182, LOC103837240, LOC103837915, LOC103838169, LOC103838237, LOC103839976, LOC103840394, LOC103840422, LOC103841302,
LOC103842692, LOC103843245, LOC103843310, LOC103843493, LOC103843534, LOC103844049, LOC103844193, LOC103846877, LOC103847935, LOC103849568, LOC103850645, LOC103851293, LOC103851489, LOC103852025, LOC103852560, LOC103852760, LOC103853494, LOC103853559, LOC103853941, LOC103854897, LOC103855299, LOC103855670, LOC103855738, LOC103856554, LOC103856575,
LOC103856576, LOC103856977, LOC103857073, LOC103857315, LOC103859014, LOC103860563, LOC103861434, LOC103861748, LOC103861973, LOC103862190, LOC103865496, LOC103865891, LOC103866561, LOC103866649, LOC103867159, LOC103868263, LOC103868838, LOC103870545, LOC103870827, LOC103871908, LOC103871966, LOC103872224, LOC103873217, LOC103873836, TRNAR-ACG

Targets with a motif in a conserved element (305):
LOC103857952 LOC103852198 LOC103838823 LOC103835283 LOC103846471 LOC103862536 LOC103842558 LOC103875000 LOC103832486 LOC103839381 LOC103847101 LOC103857597 LOC103846398 LOC103839399 LOC103874087 LOC103868642 LOC103847106 LOC103874787 LOC103842377 LOC103866137 LOC103867399 LOC103856835 LOC103843870 LOC103845098 LOC103848419
LOC103827975 LOC103860862 LOC103842838 LOC103850049 LOC103873828 LOC103828509 LOC103874676 LOC103832528 LOC103871251 LOC103827819 LOC103851321 LOC103843347 LOC103834808 LOC103867773 LOC103865707 LOC103831827 LOC103866230 LOC103830278 LOC103845297 LOC103835070 LOC103874775 LOC103860391 LOC103832492 LOC103859493 LOC103840734
LOC103866138 LOC103853836 LOC103833650 LOC103836983 LOC103852661 LOC103851530 LOC103853068 LOC103860996 LOC103869946 LOC103834051 LOC103838101 LOC103847463 LOC103852452 LOC103873260 LOC103869563 LOC103855932 LOC103856267 LOC103837909 LOC103866237 LOC103844785 LOC103869710 LOC103830436 LOC103834992 LOC103850908 LOC103855985
LOC103851032 LOC103875106 LOC103863503 LOC103863085 LOC103858885 LOC103850374 LOC103843559 LOC103844781 LOC103842251 LOC103868861 LOC103859616 LOC103850658 LOC103841290 LOC103860026 LOC103851516 LOC103832562 LOC103841489 LOC103866191 LOC103860142 LOC103839918 LOC103844592 LOC103843972 LOC103843009 LOC103866989 LOC103857366
LOC103831347 LOC103858760 LOC103866627 TRNAP-UGG LOC103864054 LOC103855305 LOC103870218 LOC103834023 LOC103845517 LOC103867989 LOC103830561 LOC103843462 LOC103863886 LOC103840056 LOC103832485 LOC103875439 LOC103865822 LOC103837215 LOC103850442 LOC103845940 LOC103870307 LOC103843209 LOC103842006 LOC103841408 LOC103840662
LOC103843974 LOC103841175 LOC103856574 LOC103836850 LOC103860247 LOC103861787 LOC103858563 LOC103851131 LOC103857982 LOC103865726 LOC103870283 LOC103852062 LOC103857507 LOC103874285 LOC103857939 LOC103855005 LOC103857852 LOC103832646 LOC103829190 LOC103841010 LOC103860864 LOC103840482 LOC103843416 LOC103830823 LOC103837012
LOC103871255 LOC103851662 LOC103873831 LOC103855228 LOC103875264 LOC103868427 LOC103853556 LOC103846676 LOC103831187 LOC103839483 LOC103847460 LOC103849086 LOC103834742 LOC103840754 LOC103862572 LOC103844858 LOC103852866 LOC103856943 LOC103866314 LOC103863411 LOC103841882 LOC103846736 LOC103864449 LOC103841056 LOC103842607
LOC103850794 LOC103854501 LOC103857888 LOC103852029 LOC103838030 LOC103858887 LOC103834950 LOC103855717 LOC103832449 LOC103838157 LOC103827839 LOC103867852 LOC103852857 LOC103836130 LOC103855158 LOC103872000 LOC103829784 LOC103861647 LOC103858016 LOC103846622 LOC103844823 LOC103873917 LOC103853261 LOC103837613 LOC103834974
LOC103867886 LOC103856052 LOC103837219 LOC103856909 LOC103850405 LOC103841834 LOC103874354 LOC103865146 LOC103858720 LOC103853069 LOC103864004 LOC103843206 LOC103829559 LOC103833436 LOC103854904 LOC103840664 LOC103858351 LOC103840842 LOC103830437 LOC103873129 TRNAP-AGG LOC103857907 LOC103842380 LOC103832358 LOC103829145
LOC103840480 LOC103846518 LOC103868722 LOC103866742 LOC103838747 LOC103834053 LOC103874190 LOC103849623 LOC103841767 LOC103846160 LOC103843010 LOC103834456 LOC103875265 LOC103867820 LOC103874009 LOC103860830 LOC103871727 LOC103869537 LOC103845921 LOC103840064 LOC103846522 LOC103850399 LOC103832924 LOC103868300 LOC103837940
LOC103858437 LOC103857596 LOC103874309 LOC103829505 LOC103834508 LOC103830053 LOC103831938 LOC103852730 LOC103858009 LOC103847455 LOC103866231 LOC103843778 LOC103828944 LOC103867059 LOC103828394 LOC103834629 LOC103866106 LOC103858132 LOC103834091 LOC103869628 LOC103859762 LOC103837614 LOC103848475 LOC103872175 LOC103833100
LOC103828084 LOC103867182 LOC103836326 LOC103832575 LOC103863880 LOC103852483 LOC103830612 LOC103861834 LOC103828839 LOC103830393 LOC103829946 LOC103861664 LOC103874209 LOC103834273 LOC103837300 LOC103874104 LOC103829846 LOC103854283 LOC103843962 LOC103842459 LOC103863457 LOC103836089 LOC103868546 LOC103860043 LOC103833787
LOC103830120 LOC103834616 LOC103860604 LOC103859295 LOC103867298
